# Butanoate metabolism - Xanthomonas hyacinthi
KEGG pathway xhy00650
Organism: Xanthomonas hyacinthi (Prokaryotes > Bacteria > other Gammaproteobacteria > Xanthomonas)
The steps and any description are KEGG's general ones. This genome's genes are matched to them by orthology.
Only part of this genome's gene assignments is listed here.
Class: Metabolism > Carbohydrate metabolism

[GABA (gamma-Aminobutyrate) shunt (module M00027, partly present)]
1. L-Glutamate => 4-Aminobutanoate. Reaction R00261.
2. 4-Aminobutanoate <=> Succinate semialdehyde. 4-Aminobutanoate + 2-Oxoglutarate <=> Succinate semialdehyde + L-Glutamate (R01648, EC 2.6.1.19). Catalysed by 4-aminobutyrate aminotransferase / (S)-3-amino-2-methylpropionate transaminase / 5-aminovalerate transaminase: FZ025_01685.
3. Succinate semialdehyde => Succinate. Succinate semialdehyde + NAD+ + H2O <=> Succinate + NADH + H+ (R00713, EC 1.2.1.16). Catalysed by succinate-semialdehyde dehydrogenase / glutarate-semialdehyde dehydrogenase: FZ025_00875, FZ025_12180. Alternatively: Succinate semialdehyde + NADP+ + H2O <=> Succinate + NADPH + H+ (R00714, EC 1.2.1.16, 1.2.1.79). Catalysed by succinate-semialdehyde dehydrogenase / glutarate-semialdehyde dehydrogenase: FZ025_00875, FZ025_12180.

[Further reactions]
- Acetyl-CoA <=> Acetoacetyl-CoA. 2 Acetyl-CoA <=> CoA + Acetoacetyl-CoA (R00238, EC 2.3.1.9). Catalysed by acetyl-CoA C-acetyltransferase: FZ025_09075, FZ025_21155.
- Acetoacetate <=> (R)-3-Hydroxybutanoate. (R)-3-Hydroxybutanoate + NAD+ <=> Acetoacetate + NADH + H+ (R01361, EC 1.1.1.30). Catalysed by 3-hydroxybutyrate dehydrogenase: FZ025_21685.
- Succinate <=> Fumarate. Quinone + Succinate <=> Hydroquinone + Fumarate (R02164, EC 1.3.5.1). Catalysed by succinate dehydrogenase flavoprotein subunit: FZ025_17440; succinate dehydrogenase iron-sulfur subunit: FZ025_17445; succinate dehydrogenase cytochrome b subunit: sdhC (FZ025_17430); succinate dehydrogenase membrane anchor subunit: sdhD (FZ025_17435).
- Pyruvate => (S)-2-Acetolactate. (S)-2-Acetolactate + CO2 <=> 2 Pyruvate (R00226, EC 2.2.1.6). Catalysed by acetolactate synthase I/II/III large subunit: FZ025_12910; acetolactate synthase II small subunit: FZ025_12905.
- (S)-3-Hydroxybutanoyl-CoA <=> Acetoacetyl-CoA. (S)-3-Hydroxybutanoyl-CoA + NAD+ <=> Acetoacetyl-CoA + NADH + H+ (R01975, EC 1.1.1.35). Catalysed by 3-hydroxyacyl-CoA dehydrogenase: FZ025_18655.
- (R)-3-Hydroxybutanoyl-CoA <=> Acetoacetyl-CoA. (R)-3-Hydroxybutanoyl-CoA + NADP+ <=> Acetoacetyl-CoA + NADPH + H+ (R01977, EC 1.1.1.36). Catalysed by acetoacetyl-CoA reductase: phbB (FZ025_12725), phbB (FZ025_16575).
- (R)-3-Hydroxybutanoyl-CoA <=> Poly-beta-hydroxybutyrate. n (R)-3-Hydroxybutanoyl-CoA <=> Poly-beta-hydroxybutyrate + n CoA (R04254, EC 2.3.1.304). Catalysed by poly[(R)-3-hydroxyalkanoate] polymerase subunit PhaE: phaE (FZ025_21675).
- Poly-beta-hydroxybutyrate <=> (R)-3-((R)-3-Hydroxybutanoyloxy)butanoate. Poly-beta-hydroxybutyrate + H2O <=> Poly[(R)-3-hydroxybutanoate]x + (R)-3-((R)-3-Hydroxybutanoyloxy)butanoate (R05118, EC 3.1.1.75). Catalysed by poly(3-hydroxybutyrate) depolymerase: phaZ (FZ025_15745).
